7,8-dihydroneopterin triphosphate biosynthesis in Cupriavidus lacunae

Class: Cofactor biosynthesis. Proteins placed by automatic annotation (unreviewed entries).

Sub-pathway: 7,8-dihydroneopterin triphosphate from GTP
Step 1 of 1: GTP cyclohydrolase I (EC 3.5.4.16). Genes: DN412_13730 (A0A370NVN3), folE2 (DN412_00055, A0A370P283)
  GTP + H2O = 7,8-dihydroneopterin 3'-triphosphate + formate + H(+) [RHEA:17473]
